L4f_c (haecon-GEM): Fatty acid biosynthesis (even-chain)
Organism: Haemonchus contortus
12 reactions and 4 genes.

1. Acyl-[acyl-carrier-protein]:malonyl-[acyl-carrier-protein] C-acyltransferase (decarboxylating) (MAR02152), EC 2.3.1.85, 2.3.1.179
   acetyl-[ACP] + H+ + malonyl-[ACP] -> [ACP] + acetoacetyl-[ACP] + CO2  (cytosol)
   Genes: V3C99_004091 or V3C99_017408

2. (3R)-3-hydroxybutanoyl-[acyl-carrier protein]:NADP+ oxidoreductase (MAR02153), EC 2.3.1.85, 2.3.1.86, 1.1.1.100
   acetoacetyl-[ACP] + H+ + NADPH -> (R)-3-hydroxybutanoyl-[ACP] + NADP+  (cytosol)
   Genes: V3C99_017408

3. (3R)-3-hydroxybutanoyl-[acyl-carrier-protein] hydro-lyase (MAR02154), EC 2.3.1.85, 4.2.1.59
   (R)-3-hydroxybutanoyl-[ACP] -> but-2-enoyl-[ACP] + H2O  (cytosol)
   Genes: V3C99_017408

4. butyryl-[acp]:NADP+ trans-2-oxidoreductase (MAR02155), EC 2.1.3.85, 1.3.1.39
   but-2-enoyl-[ACP] + H+ + NADPH -> butyryl-[ACP] + NADP+  (cytosol)
   Genes: V3C99_011064 or V3C99_011065 or V3C99_017408

5. butyryl-[acyl-carrier protein]:malonyl-[acyl-carrier-protein] C-acyltransferase (decarboxylating) (MAR02156), EC 2.3.1.85, 2.3.1.41, 2.3.1.179
   butyryl-[ACP] + H+ + malonyl-[ACP] -> [ACP] + 3-oxohexanoyl-[ACP] + CO2  (cytosol)
   Genes: V3C99_004091 or V3C99_017408

6. (3R)-3-hydroxyhexanoyl-[acyl-carrier-protein]:NADP+ oxidoreductase (MAR02157), EC 2.3.1.85, 2.3.1.86, 1.1.1.100
   3-oxohexanoyl-[ACP] + H+ + NADPH -> D-3-hydroxyhexanoyl-[ACP] + NADP+  (cytosol)
   Genes: V3C99_017408

7. (3R)-3-hydroxybutanoyl-[acyl-carrier-protein] hydro-lyase (MAR02158), EC 2.3.1.85, 4.2.1.59
   D-3-hydroxyhexanoyl-[ACP] -> (2E)-hexenoyl-[ACP] + H2O  (cytosol)
   Genes: V3C99_017408

8. hexanoyl-[acp]:NADP+ trans-2-oxidoreductase (MAR02159), EC 2.3.1.85, 1.3.1.39
   (2E)-hexenoyl-[ACP] + H+ + NADPH -> hexanoyl-[ACP] + NADP+  (cytosol)
   Genes: V3C99_017408

9. hexanoyl-[acyl-carrier protein]:malonyl-[acyl-carrier-protein] C-acyltransferase (decarboxylating) (MAR02160), EC 2.3.1.85, 2.3.1.41, 2.3.1.179
   H+ + hexanoyl-[ACP] + malonyl-[ACP] -> [ACP] + 3-oxooctanoyl-[ACP] + CO2  (cytosol)
   Genes: V3C99_004091 or V3C99_017408

10. (3R)-3-hydroxyoctanoyl-[acyl-carrier-protein]:NADP+ oxidoreductase (MAR02161), EC 2.3.1.85, 2.3.1.86, 1.1.1.100
   3-oxooctanoyl-[ACP] + H+ + NADPH -> (R)-3-hydroxyoctanoyl-[ACP] + NADP+  (cytosol)
   Genes: V3C99_017408

11. (3R)-3-hydroxyoctanoyl-[acyl-carrier-protein] hydro-lyase (MAR02162), EC 2.3.1.85, 4.2.1.59
   (R)-3-hydroxyoctanoyl-[ACP] -> (2E)-octenoyl-[ACP] + H2O  (cytosol)
   Genes: V3C99_017408

12. octanoyl-[acp]:NADP+ trans-2-oxidoreductase (MAR02163), EC 2.3.1.85, 1.3.1.39
   (2E)-octenoyl-[ACP] + H+ + NADPH -> NADP+ + octanoyl-[ACP]  (cytosol)
   Genes: V3C99_017408